Organism: Thermoproteus tenax Kra 1. Proteins placed by automatic annotation (unreviewed entries).

Member: molybdopterin molybdotransferase (EC 2.10.1.1). Genes: moeA (TTX_1147, G4RJP2)
  adenylyl-molybdopterin + molybdate = Mo-molybdopterin + AMP + H(+) [RHEA:35047]
Member: GTP 3',8-cyclase (EC 4.1.99.22). Genes: moaA (TTX_1912, G4RLT3)
  GTP + AH2 + S-adenosyl-L-methionine = (8S)-3',8-cyclo-7,8-dihydroguanosine 5'-triphosphate + 5'-deoxyadenosine + L-methionine + A + H(+) [RHEA:49576]
Other members. Genes: moaC fragment 2 (TTX_1909, G4RLT0), moaC (TTX_1910, G4RLT1), moeA (TTX_0504, G4RNM6)

Pathway: molybdopterin biosynthesis (cofactor biosynthesis) in Thermoproteus tenax Kra 1.
